# Tmem147
Organism: Mus musculus (translated from human by orthology)
Identifier: Q9CQG6
Protein name: BOS complex subunit TMEM147

Regulation collected from pathway and interaction resources:
Myc (Myc proto-oncogene protein) activates Tmem147 [SPIKE; PMID 17093053]
Binding partners, no direction known: Abhd16a [HPRD, HuRI, IntAct, SPIKE; PMID 14667819, 32296183, 17145710]; Abi3 [HPRD, SPIKE; PMID 16189514, 17145710]; Creb3l1 [HuRI, IntAct; PMID 25416956, 31515488, 32296183]; Htr2c [HINT, HuRI, IntAct; PMID 33961781, 32296183]; Ldlrad1 [HuRI, IntAct; PMID 25416956, 31515488, 32296183]; Pacc1 [HINT, HuRI, IntAct; PMID 33961781, 32296183]